Transport, extracellular in Bacillus anthracis str Ames
Subsystem of EMBL GEMs Bacillus anthracis str Ames, a genome-scale metabolic model of Bacillus anthracis str Ames. It holds 53 reactions and 52 genes.
The model file names no subsystems; reactions are grouped by the subsystem or pathway that their identifiers have in BiGG, VMH, KEGG or MetaCyc, so a group may be only a fragment of its pathway.

reaction | equation | compartment | EC | gene rule | PMID
4 aminobutyrate reversible transport in via proton symport | 4-Aminobutanoate [extracellular space] + H+ [extracellular space] <=> 4-Aminobutanoate [cytosol] + H+ [cytosol] | several | - | NP_846103.1 | -
Acetoacetate transport via proton symport | Acetoacetate [extracellular space] + H+ [extracellular space] <=> Acetoacetate [cytosol] + H+ [cytosol] | several | - | NP_845642.1 | -
Acetaldehyde reversible transport | Acetaldehyde [extracellular space] <=> Acetaldehyde [cytosol] | several | - | none (spontaneous) | -
N-acetylneuraminate proton symport | N-Acetylneuraminate [extracellular space] + H+ [extracellular space] => N-Acetylneuraminate [cytosol] + H+ [cytosol] | several | - | NP_845351.1 or NP_847839.1 | -
2 oxoglutarate reversible transport via symport | 2-Oxoglutarate [extracellular space] + H+ [extracellular space] <=> 2-Oxoglutarate [cytosol] + H+ [cytosol] | several | - | NP_844882.1 | -
L alanine reversible transport via proton symport | L-Alanine [extracellular space] + H+ [extracellular space] <=> L-Alanine [cytosol] + H+ [cytosol] | several | - | NP_843169.1 or NP_844763.1 or NP_847477.1 | -
Alanine-Sodium symporter | L-Alanine [extracellular space] + Sodium [extracellular space] => L-Alanine [cytosol] + Sodium [cytosol] | several | - | NP_844763.1 | -
L arganine reversible transport via proton symport | L-Arginine [extracellular space] + H+ [extracellular space] => L-Arginine [cytosol] + H+ [cytosol] | several | - | NP_843160.1 or NP_843174.1 or NP_843336.1 or NP_845330.1 | -
L-asparate transport via proton symport (3 H) | L-Aspartate [extracellular space] + 3 H+ [extracellular space] => L-Aspartate [cytosol] + 3 H+ [cytosol] | several | - | NP_842922.1 | -
Butyrate transport via proton symport, reversible | Butyrate (n-C4:0) [extracellular space] + H+ [extracellular space] <=> Butyrate (n-C4:0) [cytosol] + H+ [cytosol] | several | - | NP_845642.1 | -
Benzoate transport (diffusion) | Benzoate [extracellular space] <=> Benzoate [cytosol] | several | - | none (spontaneous) | -
Lysine/Cadaverine antiporter | 1,5-Diaminopentane [cytosol] + H+ [extracellular space] + L-Lysine [extracellular space] => H+ [cytosol] + L-Lysine [cytosol] + 1,5-Diaminopentane [extracellular space] | several | - | - | -
CO2 transporter via diffusion | CO2 [extracellular space] <=> CO2 [cytosol] | several | - | none (spontaneous) | -
Cytidine transport in via sodium symport | Cytidine [extracellular space] + Sodium [extracellular space] => Cytidine [cytosol] + Sodium [cytosol] | several | - | NP_842879.1 | -
Deoxyadenosine transport in via proton symport | Deoxyadenosine [extracellular space] + H+ [extracellular space] => Deoxyadenosine [cytosol] + H+ [cytosol] | several | - | NP_847475.1 | -
Deoxycytidine transport in via proton symport | Deoxycytidine [extracellular space] + H+ [extracellular space] => Deoxycytidine [cytosol] + H+ [cytosol] | several | - | NP_844304.1 or NP_845324.1 or NP_847475.1 or NP_847639.1 | -
D lactate transport via proton symport | H+ [extracellular space] + D-Lactate [extracellular space] <=> H+ [cytosol] + D-Lactate [cytosol] | several | - | NP_843728.1 or NP_847632.1 | -
Deoxyribose transport via ABC system | ATP [cytosol] + H2O [cytosol] + Deoxyribose [extracellular space] => ADP [cytosol] + H+ [cytosol] + Phosphate [cytosol] + Deoxyribose [cytosol] | several | - | NP_843194.1 and NP_843195.2 and NP_843196.1 and NP_843197.1 | -
Deoxyuridine transport in via proton symport | Deoxyuridine [extracellular space] + H+ [extracellular space] => Deoxyuridine [cytosol] + H+ [cytosol] | several | - | NP_847475.1 | -
Ethanolamine transport via diffusion  extracellular | Ethanolamine [extracellular space] <=> Ethanolamine [cytosol] | several | - | - | -
Fumarate transport via proton symport (3 H) | Fumarate [extracellular space] + 3 H+ [extracellular space] => Fumarate [cytosol] + 3 H+ [cytosol] | several | - | NP_842922.1 | -
D-glucose transport in via proton symport | D-Glucose [extracellular space] + H+ [extracellular space] => D-Glucose [cytosol] + H+ [cytosol] | several | - | NP_845573.1 | -
Glycolate transport via proton symport, reversible | Glycolate [extracellular space] + H+ [extracellular space] <=> Glycolate [cytosol] + H+ [cytosol] | several | - | NP_843728.1 or NP_847632.1 | -
Glycerol transport via channel | Glycerol [cytosol] <=> Glycerol [extracellular space] | several | - | NP_843526.1 | -
Glycine reversible transport via proton symport | Glycine [extracellular space] + H+ [extracellular space] <=> Glycine [cytosol] + H+ [cytosol] | several | - | NP_844763.1 or NP_845795.1 | -
Guanine reversible transport via proton symport | Guanine [extracellular space] + H+ [extracellular space] => Guanine [cytosol] + H+ [cytosol] | several | - | NP_842822.1 or NP_843272.1 | -
H2O transport via diffusion | H2O [extracellular space] <=> H2O [cytosol] | several | - | NP_846951.1 (can also be spontaneous) | -
H2St | Hydrogen sulfide [extracellular space] <=> Hydrogen sulfide [cytosol] | several | - | none (spontaneous) | -
Hypoxanthine reversible transport via proton symport | H+ [extracellular space] + Hypoxanthine [extracellular space] => H+ [cytosol] + Hypoxanthine [cytosol] | several | - | NP_842822.1 or NP_843272.1 | -
Potassium reversible transport  via proton symport | H+ [extracellular space] + Potassium [extracellular space] => H+ [cytosol] + Potassium [cytosol] | several | - | NP_845788.1 or NP_846427.1 or (NP_843798.1 and NP_846427.1) or (NP_843866.1 and NP_847466.1) | -
L lactate reversible transport via proton symport | H+ [extracellular space] + L-Lactate [extracellular space] <=> H+ [cytosol] + L-Lactate [cytosol] | several | - | NP_843728.1 or NP_847632.1 | -
L lysine reversible transport via proton symport | H+ [extracellular space] + L-Lysine [extracellular space] => H+ [cytosol] + L-Lysine [cytosol] | several | - | NP_845406.1 | -
Malate transport via proton symport (3 H) | 3 H+ [extracellular space] + L-Malate [extracellular space] => 3 H+ [cytosol] + L-Malate [cytosol] | several | - | NP_842922.1 | -
D mannose transport in via proton symport | H+ [extracellular space] + D-Mannose [extracellular space] => H+ [cytosol] + D-Mannose [cytosol] | several | - | NP_845573.1 | -
Sodium proton antiporter  HNA is 11 | Sodium [cytosol] + H+ [extracellular space] => H+ [cytosol] + Sodium [extracellular space] | several | - | NP_843226.1 or NP_843908.1 or NP_846577.1 or NP_847465.1 | -
Sodium proton antiporter (H:NA is 1.5) | 2 Sodium [cytosol] + 3 H+ [extracellular space] => 3 H+ [cytosol] + 2 Sodium [extracellular space] | several | - | NP_846558.1 | -
Ammonia reversible transport | Ammonium [extracellular space] <=> Ammonium [cytosol] | several | - | none (spontaneous) | -
NMN permease | NMN [extracellular space] => NMN [cytosol] | several | - | NP_842762.1 | -
NO transport (diffusion) | Nitric oxide [extracellular space] <=> Nitric oxide [cytosol] | several | - | - | -
O2 transport  diffusion | O2 [extracellular space] <=> O2 [cytosol] | several | - | none (spontaneous) | -
Phosphate reversible transport via symport | H+ [extracellular space] + Phosphate [extracellular space] <=> H+ [cytosol] + Phosphate [cytosol] | several | - | NP_843926.1 | -
Pantothenate reversible transport via proton symport | H+ [extracellular space] + (R)-Pantothenate [extracellular space] <=> H+ [cytosol] + (R)-Pantothenate [cytosol] | several | - | NP_844082.1 | -
Pantothenate sodium symporter | Sodium [extracellular space] + (R)-Pantothenate [extracellular space] <=> Sodium [cytosol] + (R)-Pantothenate [cytosol] | several | - | NP_845877.1 | -
L proline reversible transport via proton symport | H+ [extracellular space] + L-Proline [extracellular space] <=> H+ [cytosol] + L-Proline [cytosol] | several | - | NP_843220.1 or NP_843234.1 or NP_843718.1 or NP_845968.1 | -
Na+/Proline-L symporter | Sodium [extracellular space] + L-Proline [extracellular space] => Sodium [cytosol] + L-Proline [cytosol] | several | - | NP_845968.1 | -
Putrescine/ornithine antiporter | Ornithine [cytosol] + Putrescine [extracellular space] <=> Putrescine [cytosol] + Ornithine [extracellular space] | several | - | NP_847440.1 | -
Spermidine transport out via proton antiport | Spermidine [cytosol] + H+ [extracellular space] => H+ [cytosol] + Spermidine [extracellular space] | several | - | NP_843352.1 | -
Succintate transport via proton symport (3 H) | 3 H+ [extracellular space] + Succinate [extracellular space] => 3 H+ [cytosol] + Succinate [cytosol] | several | - | NP_842922.1 | -
Succinate transport via proton symport | H+ [extracellular space] + Succinate [extracellular space] <=> H+ [cytosol] + Succinate [cytosol] | several | - | NP_842922.1 | -
Thymidine transport in via sodium symport | Sodium [extracellular space] + Thymidine [extracellular space] => Sodium [cytosol] + Thymidine [cytosol] | several | - | NP_842879.1 | -
Urea transport via facilitate diffusion | Urea [extracellular space] <=> Urea [cytosol] | several | - | NP_847844.1 | -
Uridine transport in via proton symport | H+ [extracellular space] + Uridine [extracellular space] => H+ [cytosol] + Uridine [cytosol] | several | - | NP_844304.1 or NP_845324.1 or NP_847475.1 or NP_847639.1 | -
Uridine transport in via sodium symport | Sodium [extracellular space] + Uridine [extracellular space] => Sodium [cytosol] + Uridine [cytosol] | several | - | NP_842879.1 | -

Genes: NP_846103.1, NP_845642.1, NP_845351.1, NP_847839.1, NP_844882.1, NP_843169.1, NP_844763.1, NP_847477.1, NP_843160.1, NP_843174.1, NP_843336.1, NP_845330.1, NP_842922.1, NP_842879.1, NP_847475.1, NP_844304.1, NP_845324.1, NP_847639.1, NP_843728.1, NP_847632.1, NP_843194.1, NP_843195.2, NP_843196.1, NP_843197.1, NP_845573.1, NP_843526.1, NP_845795.1, NP_842822.1, NP_843272.1, NP_846951.1, NP_845788.1, NP_846427.1, NP_843798.1, NP_843866.1, NP_847466.1, NP_845406.1, NP_843226.1, NP_843908.1, NP_846577.1, NP_847465.1, NP_846558.1, NP_842762.1, NP_843926.1, NP_844082.1, NP_845877.1, NP_843220.1, NP_843234.1, NP_843718.1, NP_845968.1, NP_847440.1, NP_843352.1, NP_847844.1